GMP biosynthesis in Acidithiobacillus thiooxidans ATCC 19377

Class: Purine metabolism. Proteins placed by automatic annotation (unreviewed entries).

Sub-pathway: GMP from XMP (L-Gln route)
Step 1 of 1: GMP synthase (glutamine-hydrolyzing) (EC 6.3.5.2). Genes: guaA (GCD22_01168, A0A543Q7Q8)
  XMP + L-glutamine + ATP + H2O = GMP + L-glutamate + AMP + diphosphate + 2 H(+) [RHEA:11680]
